EMBL GEMs Desulfovibrio fructosivorans JJ: Cell Envelope Biosynthesis
Organism: Desulfovibrio fructosivorans JJ
114 reactions and 41 genes.
The model file names no subsystems; reactions are grouped by the subsystem or pathway that their identifiers have in BiGG, VMH, KEGG or MetaCyc, so a group may be only a fragment of its pathway.

reaction | equation | compartment | EC | gene rule | PMID
3-oxoacyl-[acyl-carrier-protein] reductase (n-C4:0) | Acetoacetyl-ACP + H+ + Nicotinamide adenine dinucleotide phosphate - reduced ⇌ (3R)-3-Hydroxyacyl-[acyl-carrier protein] + Nicotinamide adenine dinucleotide phosphate | cytosol | 1.1.1.100 | WP_005990823.1 or WP_005995145.1 or WP_005996278.1 | -
3-hydroxyacyl-[acyl-carrier-protein] dehydratase (n-C4:0) | (3R)-3-Hydroxyacyl-[acyl-carrier protein] → But-2-enoyl-[acyl-carrier protein] + H2O | cytosol | 4.2.1.58 | WP_005995600.1 | -
Enoyl-[acyl-carrier-protein] reductase (NADH) (n-C4:0) | But-2-enoyl-[acyl-carrier protein] + H+ + Nicotinamide adenine dinucleotide - reduced → Butyryl-ACP (n-C4:0ACP) + Nicotinamide adenine dinucleotide | cytosol | 2.3.1.- | WP_005993193.1 | -
3-oxoacyl-[acyl-carrier-protein] synthase (n-C6:0) | Butyryl-ACP (n-C4:0ACP) + H+ + Malonyl-[acyl-carrier protein] → 3-Oxohexanoyl-[acyl-carrier protein] + Acyl carrier protein + CO2 | cytosol | 2.3.1.86 | WP_005990820.1 or WP_005990825.1 | -
3-oxoacyl-[acyl-carrier-protein] reductase (n-C6:0) | 3-Oxohexanoyl-[acyl-carrier protein] + H+ + Nicotinamide adenine dinucleotide phosphate - reduced ⇌ (R)-3-Hydroxyhexanoyl-[acyl-carrier protein] + Nicotinamide adenine dinucleotide phosphate | cytosol | 2.3.1.86 | WP_005990823.1 or WP_005995145.1 or WP_005996278.1 | -
3-hydroxyacyl-[acyl-carrier-protein] dehydratase (n-C6:0) | (R)-3-Hydroxyhexanoyl-[acyl-carrier protein] → H2O + Trans-Hex-2-enoyl-[acyl-carrier protein] | cytosol | 4.2.1.59 | WP_005995600.1 | -
Enoyl-[acyl-carrier-protein] reductase (NADH) (n-C6:0) | H+ + Nicotinamide adenine dinucleotide - reduced + Trans-Hex-2-enoyl-[acyl-carrier protein] → Hexanoyl-ACP (n-C6:0ACP) + Nicotinamide adenine dinucleotide | cytosol | 2.3.1.- | WP_005993193.1 | -
3-oxoacyl-[acyl-carrier-protein] synthase (n-C8:0) | H+ + Hexanoyl-ACP (n-C6:0ACP) + Malonyl-[acyl-carrier protein] → 3-Oxooctanoyl-[acyl-carrier protein] + Acyl carrier protein + CO2 | cytosol | 2.3.1.86 | WP_005990820.1 or WP_005990825.1 | -
3-oxoacyl-[acyl-carrier-protein] reductase (n-C8:0) | 3-Oxooctanoyl-[acyl-carrier protein] + H+ + Nicotinamide adenine dinucleotide phosphate - reduced ⇌ (R)-3-Hydroxyoctanoyl-[acyl-carrier protein] + Nicotinamide adenine dinucleotide phosphate | cytosol | 2.3.1.86 | WP_005990823.1 or WP_005995145.1 or WP_005996278.1 | -
3-hydroxyacyl-[acyl-carrier-protein] dehydratase (n-C8:0) | (R)-3-Hydroxyoctanoyl-[acyl-carrier protein] → H2O + Trans-Oct-2-enoyl-[acyl-carrier protein] | cytosol | 4.2.1.59 | WP_005995600.1 | -
Enoyl-[acyl-carrier-protein] reductase (NADH) (n-C8:0) | H+ + Nicotinamide adenine dinucleotide - reduced + Trans-Oct-2-enoyl-[acyl-carrier protein] → Nicotinamide adenine dinucleotide + Octanoyl-ACP (n-C8:0ACP) | cytosol | 2.3.1.- | WP_005993193.1 | -
3-oxoacyl-[acyl-carrier-protein] synthase (n-C10:0) | H+ + Malonyl-[acyl-carrier protein] + Octanoyl-ACP (n-C8:0ACP) → 3-Oxodecanoyl-[acyl-carrier protein] + Acyl carrier protein + CO2 | cytosol | 2.3.1.86 | WP_005990820.1 or WP_005990825.1 | -
3-oxoacyl-[acyl-carrier-protein] reductase (n-C10:0) | 3-Oxodecanoyl-[acyl-carrier protein] + H+ + Nicotinamide adenine dinucleotide phosphate - reduced ⇌ (R)-3-Hydroxydecanoyl-[acyl-carrier protein] + Nicotinamide adenine dinucleotide phosphate | cytosol | 2.3.1.86 | WP_005990823.1 or WP_005995145.1 or WP_005996278.1 | -
3-hydroxyacyl-[acyl-carrier-protein] dehydratase (n-C10:0) | (R)-3-Hydroxydecanoyl-[acyl-carrier protein] → H2O + Trans-Dec-2-enoyl-[acyl-carrier protein] | cytosol | 4.2.1.59 | WP_005995600.1 | -
Enoyl-[acyl-carrier-protein] reductase (NADH) (n-C10:0) | H+ + Nicotinamide adenine dinucleotide - reduced + Trans-Dec-2-enoyl-[acyl-carrier protein] → Decanoyl-ACP (n-C10:0ACP) + Nicotinamide adenine dinucleotide | cytosol | 2.3.1.- | WP_005993193.1 | -
3-oxoacyl-[acyl-carrier-protein] synthase (n-C12:0) | Decanoyl-ACP (n-C10:0ACP) + H+ + Malonyl-[acyl-carrier protein] → 3-Oxododecanoyl-[acyl-carrier protein] + Acyl carrier protein + CO2 | cytosol | 2.3.1.86 | WP_005990820.1 or WP_005990825.1 | -
3-oxoacyl-[acyl-carrier-protein] reductase (n-C12:0) | 3-Oxododecanoyl-[acyl-carrier protein] + H+ + Nicotinamide adenine dinucleotide phosphate - reduced ⇌ (R)-3-Hydroxydodecanoyl-[acyl-carrier protein] + Nicotinamide adenine dinucleotide phosphate | cytosol | 2.3.1.86 | WP_005990823.1 or WP_005995145.1 or WP_005996278.1 | -
3-hydroxyacyl-[acyl-carrier-protein] dehydratase (n-C12:0) | (R)-3-Hydroxydodecanoyl-[acyl-carrier protein] → H2O + Trans-Dodec-2-enoyl-[acyl-carrier protein] | cytosol | 4.2.1.59 | WP_005995600.1 | -
Enoyl-[acyl-carrier-protein] reductase (NADH) (n-C12:0) | H+ + Nicotinamide adenine dinucleotide - reduced + Trans-Dodec-2-enoyl-[acyl-carrier protein] → Dodecanoyl-ACP (n-C12:0ACP) + Nicotinamide adenine dinucleotide | cytosol | 2.3.1.- | WP_005993193.1 | -
3-oxoacyl-[acyl-carrier-protein] synthase (n-C14:0) | Dodecanoyl-ACP (n-C12:0ACP) + H+ + Malonyl-[acyl-carrier protein] → 3-Oxotetradecanoyl-[acyl-carrier protein] + Acyl carrier protein + CO2 | cytosol | 2.3.1.86 | WP_005990820.1 or WP_005990825.1 | -
3-oxoacyl-[acyl-carrier-protein] reductase (n-C14:0) | 3-Oxotetradecanoyl-[acyl-carrier protein] + H+ + Nicotinamide adenine dinucleotide phosphate - reduced ⇌ (R)-3-Hydroxytetradecanoyl-[acyl-carrier protein] + Nicotinamide adenine dinucleotide phosphate | cytosol | 2.3.1.86 | WP_005990823.1 or WP_005995145.1 or WP_005996278.1 | -
3-hydroxyacyl-[acyl-carrier-protein] dehydratase (n-C14:0) | (R)-3-Hydroxytetradecanoyl-[acyl-carrier protein] → H2O + Trans-Tetradec-2-enoyl-[acyl-carrier protein] | cytosol | 4.2.1.59 | WP_005995600.1 | -
Enoyl-[acyl-carrier-protein] reductase (NADH) (n-C14:0) | H+ + Nicotinamide adenine dinucleotide - reduced + Trans-Tetradec-2-enoyl-[acyl-carrier protein] → Myristoyl-ACP (n-C14:0ACP) + Nicotinamide adenine dinucleotide | cytosol | 2.3.1.- | WP_005993193.1 | -
3-oxoacyl-[acyl-carrier-protein] synthase (n-C16:0) | H+ + Malonyl-[acyl-carrier protein] + Myristoyl-ACP (n-C14:0ACP) → 3-Oxohexadecanoyl-[acyl-carrier protein] + Acyl carrier protein + CO2 | cytosol | 2.3.1.86 | WP_005990820.1 or WP_005990825.1 | -
3-oxoacyl-[acyl-carrier-protein] reductase (n-C16:0) | 3-Oxohexadecanoyl-[acyl-carrier protein] + H+ + Nicotinamide adenine dinucleotide phosphate - reduced ⇌ R-3-hydroxypalmitoyl-[acyl-carrier protein] + Nicotinamide adenine dinucleotide phosphate | cytosol | 2.3.1.86 | WP_005990823.1 or WP_005995145.1 or WP_005996278.1 | -
3-hydroxyacyl-[acyl-carrier-protein] dehydratase (n-C16:0) | R-3-hydroxypalmitoyl-[acyl-carrier protein] → H2O + Trans-Hexadec-2-enoyl-[acyl-carrier protein] | cytosol | 4.2.1.59 | WP_005995600.1 | -
Enoyl-[acyl-carrier-protein] reductase (NADH) (n-C16:0) | H+ + Nicotinamide adenine dinucleotide - reduced + Trans-Hexadec-2-enoyl-[acyl-carrier protein] → Nicotinamide adenine dinucleotide + Palmitoyl-ACP (n-C16:0ACP) | cytosol | 1.3.1.9 | WP_005993193.1 | -
3-oxoacyl-[acyl-carrier-protein] synthase (n-C18:0) | H+ + Malonyl-[acyl-carrier protein] + Palmitoyl-ACP (n-C16:0ACP) → 3-Oxooctadecanoyl-[acyl-carrier protein] + Acyl carrier protein + CO2 | cytosol | 2.3.1.41 | WP_005990820.1 or WP_005990825.1 | -
3-oxoacyl-[acyl-carrier-protein] reductase (n-C18:0) | 3-Oxooctadecanoyl-[acyl-carrier protein] + H+ + Nicotinamide adenine dinucleotide phosphate - reduced ⇌ (R)-3-Hydroxyoctadecanoyl-[acyl-carrier protein] + Nicotinamide adenine dinucleotide phosphate | cytosol | 1.1.1.100 | WP_005990823.1 or WP_005995145.1 or WP_005996278.1 | -
3-hydroxyacyl-[acyl-carrier-protein] dehydratase (n-C18:0) | (R)-3-Hydroxyoctadecanoyl-[acyl-carrier protein] → H2O + Trans-octadec-2-enoyl-[acyl-carrier protein] | cytosol | 4.2.1.61 | WP_005995600.1 | -
Enoyl-[acyl-carrier-protein] reductase (NADH) (n-C18:0) | H+ + Nicotinamide adenine dinucleotide - reduced + Trans-octadec-2-enoyl-[acyl-carrier protein] → Nicotinamide adenine dinucleotide + Octadecanoyl-ACP (n-C18:0ACP) | cytosol | 1.3.1.9 | WP_005993193.1 | -
Enoyl-[acyl-carrier-protein] reductase (NADPH) (n-C18:0) | H+ + Nicotinamide adenine dinucleotide phosphate - reduced + Trans-octadec-2-enoyl-[acyl-carrier protein] → Nicotinamide adenine dinucleotide phosphate + Octadecanoyl-ACP (n-C18:0ACP) | cytosol | 1.3.1.10 | WP_005993193.1 | -
Acyl-[acyl-carrier-protein] synthetase  (n-C14:1) | Acyl carrier protein + ATP + Tetradecenoate (n-C14:1) → AMP + Diphosphate + Cis-tetradec-7-enoyl-[acyl-carrier protein] (n-C14:1) | cytosol | 6.2.1.20 | - | -
3-oxoacyl-[acyl-carrier-protein] synthase (n-C16:1) | H+ + Malonyl-[acyl-carrier protein] + Cis-tetradec-7-enoyl-[acyl-carrier protein] (n-C14:1) → 3-oxo-cis-palm-9-eoyl-[acyl-carrier protein] + Acyl carrier protein + CO2 | cytosol | 2.3.1.41 | WP_005990820.1 or WP_005990825.1 | -
3-oxoacyl-[acyl-carrier-protein] reductase (n-C16:1) | 3-oxo-cis-palm-9-eoyl-[acyl-carrier protein] + H+ + Nicotinamide adenine dinucleotide phosphate - reduced → (R)-3-hydroxy-cis-palm-9-eoyl-[acyl-carrier protein] + Nicotinamide adenine dinucleotide phosphate | cytosol | 1.1.1.100 | WP_005990823.1 or WP_005995145.1 or WP_005996278.1 | -
3-hydroxyacyl-[acyl-carrier-protein] dehydratase (n-C16:1) | (R)-3-hydroxy-cis-palm-9-eoyl-[acyl-carrier protein] → H2O + Trans-3-cis-9-palmitoleoyl-[acyl-carrier protein] | cytosol | 4.2.1.61 | WP_005995600.1 | -
Enoyl-[acyl-carrier-protein] reductase (NADH) (n-C16:1) | H+ + Nicotinamide adenine dinucleotide - reduced + Trans-3-cis-9-palmitoleoyl-[acyl-carrier protein] → Cis-hexadec-9-enoyl-[acyl-carrier protein] (n-C16:1) + Nicotinamide adenine dinucleotide | cytosol | 1.3.1.9 | WP_005993193.1 | -
3-oxoacyl-[acyl-carrier-protein] synthase (n-C18:1) | H+ + Cis-hexadec-9-enoyl-[acyl-carrier protein] (n-C16:1) + Malonyl-[acyl-carrier protein] → 3-oxo-cis-vacc-11-enoyl-[acyl-carrier protein] + Acyl carrier protein + CO2 | cytosol | 2.3.1.179 | WP_005990820.1 or WP_005990825.1 | -
3-oxoacyl-[acyl-carrier-protein] reductase (n-C18:1) | 3-oxo-cis-vacc-11-enoyl-[acyl-carrier protein] + H+ + Nicotinamide adenine dinucleotide phosphate - reduced → (R)-3-hydroxy-cis-vacc-11-enoyl-[acyl-carrier protein] + Nicotinamide adenine dinucleotide phosphate | cytosol | 1.1.1.100 | WP_005990823.1 or WP_005995145.1 or WP_005996278.1 | -
3-hydroxyacyl-[acyl-carrier-protein] dehydratase (n-C18:1) | (R)-3-hydroxy-cis-vacc-11-enoyl-[acyl-carrier protein] → H2O + Trans-3-cis-11-vacceoyl-[acyl-carrier protein] | cytosol | 4.2.1.61 | WP_005995600.1 | -
Enoyl-[acyl-carrier-protein] reductase (NADH) (n-C18:1) | H+ + Nicotinamide adenine dinucleotide - reduced + Trans-3-cis-11-vacceoyl-[acyl-carrier protein] → Nicotinamide adenine dinucleotide + Cis-octadec-11-enoyl-[acyl-carrier protein] (n-C18:1) | cytosol | 1.3.1.9 | WP_005993193.1 | -
Enoyl-[acyl-carrier-protein] reductase (NADPH) (n-C18:1) | H+ + Nicotinamide adenine dinucleotide phosphate - reduced + Trans-3-cis-11-vacceoyl-[acyl-carrier protein] → Nicotinamide adenine dinucleotide phosphate + Cis-octadec-11-enoyl-[acyl-carrier protein] (n-C18:1) | cytosol | 1.3.1.10 | WP_005993193.1 | -
Acyl-[acyl-carrier-protein] synthetase  (n-C12:0) | Acyl carrier protein + ATP + Dodecanoate (n-C12:0) → AMP + Dodecanoyl-ACP (n-C12:0ACP) + Diphosphate | cytosol | 6.2.1. | - | -
Enoyl-[acyl-carrier-protein] reductase (NADPH) (n-C16:1) | H+ + Nicotinamide adenine dinucleotide phosphate - reduced + Trans-3-cis-9-palmitoleoyl-[acyl-carrier protein] → Cis-hexadec-9-enoyl-[acyl-carrier protein] (n-C16:1) + Nicotinamide adenine dinucleotide phosphate | cytosol | 1.3.1.10 | WP_005993193.1 | -
Enoyl-[acyl-carrier-protein] reductase (NADPH) (n-C16:0) | H+ + Nicotinamide adenine dinucleotide phosphate - reduced + Trans-Hexadec-2-enoyl-[acyl-carrier protein] → Nicotinamide adenine dinucleotide phosphate + Palmitoyl-ACP (n-C16:0ACP) | cytosol | 1.3.1.10 | WP_005993193.1 | -
Enoyl-[acyl-carrier-protein] reductase (NADPH) (n-C14:0) | H+ + Nicotinamide adenine dinucleotide phosphate - reduced + Trans-Tetradec-2-enoyl-[acyl-carrier protein] → Myristoyl-ACP (n-C14:0ACP) + Nicotinamide adenine dinucleotide phosphate | cytosol | 2.3.1.86 | WP_005993193.1 | -
Enoyl-[acyl-carrier-protein] reductase (NADPH) (n-C12:0) | H+ + Nicotinamide adenine dinucleotide phosphate - reduced + Trans-Dodec-2-enoyl-[acyl-carrier protein] → Dodecanoyl-ACP (n-C12:0ACP) + Nicotinamide adenine dinucleotide phosphate | cytosol | 2.3.1.86 | WP_005993193.1 | -
Enoyl-[acyl-carrier-protein] reductase (NADPH) (n-C10:0) | H+ + Nicotinamide adenine dinucleotide phosphate - reduced + Trans-Dec-2-enoyl-[acyl-carrier protein] → Decanoyl-ACP (n-C10:0ACP) + Nicotinamide adenine dinucleotide phosphate | cytosol | 2.3.1.86 | WP_005993193.1 | -
Trans-2-decenoyl-ACP isomerase | Trans-Dec-2-enoyl-[acyl-carrier protein] ⇌ Cis-dec-3-enoyl-[acyl-carrier protein] (n-C10:1) | cytosol | - | WP_005995600.1 | -
3-oxoacyl-[acyl-carrier-protein] synthase (n-C12:1) | Cis-dec-3-enoyl-[acyl-carrier protein] (n-C10:1) + H+ + Malonyl-[acyl-carrier protein] → 3-oxo-cis-dodec-5-enoyl-[acyl-carrier protein] + Acyl carrier protein + CO2 | cytosol | 2.3.1.41 | WP_005990820.1 or WP_005990825.1 | -
3-oxoacyl-[acyl-carrier-protein] reductase (n-C12:1) | 3-oxo-cis-dodec-5-enoyl-[acyl-carrier protein] + H+ + Nicotinamide adenine dinucleotide phosphate - reduced → (R)-3-hydroxy-cis-dodec-5-enoyl-[acyl-carrier protein] + Nicotinamide adenine dinucleotide phosphate | cytosol | 1.1.1.100 | WP_005990823.1 or WP_005995145.1 or WP_005996278.1 | -
3-hydroxyacyl-[acyl-carrier-protein] dehydratase (n-C12:1) | (R)-3-hydroxy-cis-dodec-5-enoyl-[acyl-carrier protein] → H2O + Trans-3-cis-5-dodecenoyl-[acyl-carrier protein] | cytosol | 4.2.1.61 | WP_005995600.1 | -
Enoyl-[acyl-carrier-protein] reductase (NADH) (n-C12:1) | H+ + Nicotinamide adenine dinucleotide - reduced + Trans-3-cis-5-dodecenoyl-[acyl-carrier protein] → Cis-dodec-5-enoyl-[acyl-carrier protein] (n-C12:1) + Nicotinamide adenine dinucleotide | cytosol | 1.3.1.9 | WP_005993193.1 | -
3-oxoacyl-[acyl-carrier-protein] synthase (n-C14:1) | Cis-dodec-5-enoyl-[acyl-carrier protein] (n-C12:1) + H+ + Malonyl-[acyl-carrier protein] → 3-oxo-cis-myristol-7-eoyl-[acyl-carrier protein] + Acyl carrier protein + CO2 | cytosol | 2.3.1.41 | WP_005990820.1 or WP_005990825.1 | -
3-oxoacyl-[acyl-carrier-protein] reductase (n-C14:1) | 3-oxo-cis-myristol-7-eoyl-[acyl-carrier protein] + H+ + Nicotinamide adenine dinucleotide phosphate - reduced → (R)-3-hydroxy-cis-myristol-7-eoyl-[acyl-carrier protein] + Nicotinamide adenine dinucleotide phosphate | cytosol | 1.1.1.100 | WP_005990823.1 or WP_005995145.1 or WP_005996278.1 | -
3-hydroxyacyl-[acyl-carrier-protein] dehydratase (n-C14:1) | (R)-3-hydroxy-cis-myristol-7-eoyl-[acyl-carrier protein] → H2O + Trans-3-cis-7-myristoleoyl-[acyl-carrier protein] | cytosol | 4.2.1.61 | WP_005995600.1 | -
Enoyl-[acyl-carrier-protein] reductase (NADH) (n-C14:1) | H+ + Nicotinamide adenine dinucleotide - reduced + Trans-3-cis-7-myristoleoyl-[acyl-carrier protein] → Nicotinamide adenine dinucleotide + Cis-tetradec-7-enoyl-[acyl-carrier protein] (n-C14:1) | cytosol | 1.3.1.9 | WP_005993193.1 | -
Enoyl-[acyl-carrier-protein] reductase (NADPH) (n-C14:1) | H+ + Nicotinamide adenine dinucleotide phosphate - reduced + Trans-3-cis-7-myristoleoyl-[acyl-carrier protein] → Nicotinamide adenine dinucleotide phosphate + Cis-tetradec-7-enoyl-[acyl-carrier protein] (n-C14:1) | cytosol | 1.3.1.10 | WP_005993193.1 | -
Enoyl-[acyl-carrier-protein] reductase (NADPH) (n-C12:1) | H+ + Nicotinamide adenine dinucleotide phosphate - reduced + Trans-3-cis-5-dodecenoyl-[acyl-carrier protein] → Cis-dodec-5-enoyl-[acyl-carrier protein] (n-C12:1) + Nicotinamide adenine dinucleotide phosphate | cytosol | 1.3.1.10 | WP_005993193.1 | -
Enoyl-[acyl-carrier-protein] reductase (NADPH) (n-C8:0) | H+ + Nicotinamide adenine dinucleotide phosphate - reduced + Trans-Oct-2-enoyl-[acyl-carrier protein] → Nicotinamide adenine dinucleotide phosphate + Octanoyl-ACP (n-C8:0ACP) | cytosol | 2.3.1.86 | WP_005993193.1 | -
Enoyl-[acyl-carrier-protein] reductase (NADPH) (n-C6:0) | H+ + Nicotinamide adenine dinucleotide phosphate - reduced + Trans-Hex-2-enoyl-[acyl-carrier protein] → Hexanoyl-ACP (n-C6:0ACP) + Nicotinamide adenine dinucleotide phosphate | cytosol | 2.3.1.86 | WP_005993193.1 | -
Enoyl-[acyl-carrier-protein] reductase (NADPH) (n-C4:0) | But-2-enoyl-[acyl-carrier protein] + H+ + Nicotinamide adenine dinucleotide phosphate - reduced → Butyryl-ACP (n-C4:0ACP) + Nicotinamide adenine dinucleotide phosphate | cytosol | 2.3.1.86 | WP_005993193.1 | -
D-alanine-D-alanine ligase (reversible) | 2 D-Alanine + ATP ⇌ ADP + D-Alanyl-D-alanine + H+ + Phosphate | cytosol | 6.3.2.4 | WP_005997108.1 | -
UDP-N-acetylmuramoyl-L-alanyl-D-glutamyl-meso-2,6-diaminopimeloyl-D-alanyl-D-alanine synthetase | D-Alanyl-D-alanine + ATP + UDP-N-acetylmuramoyl-L-alanyl-D-gamma-glutamyl-meso-2,6-diaminopimelate → ADP + H+ + Phosphate + UDP-N-acetylmuramoyl-L-alanyl-D-glutamyl-meso-2,6-diaminopimeloyl-D-alanyl-D-alanine | cytosol | 6.3.2.10 | WP_005991817.1 | -
Phospho-N-acetylmuramoyl-pentapeptide-transferase (meso-2,6-diaminopimelate) | Undecaprenyl phosphate + UDP-N-acetylmuramoyl-L-alanyl-D-glutamyl-meso-2,6-diaminopimeloyl-D-alanyl-D-alanine → Undecaprenyl-diphospho-N-acetylmuramoyl-L-alanyl-D-glutamyl-meso-2,6-diaminopimeloyl-D-alanyl-D-alanine + UMP | cytosol | 2.7.8.13 | WP_005991819.1 | -
UDP-N-acetylglucosamine-N-acetylmuramyl-(pentapeptide)pyrophosphoryl-undecaprenol N-acetylglucosamine transferase | UDP-N-acetyl-D-glucosamine + Undecaprenyl-diphospho-N-acetylmuramoyl-L-alanyl-D-glutamyl-meso-2,6-diaminopimeloyl-D-alanyl-D-alanine → H+ + Undecaprenyl-diphospho-N-acetylmuramoyl-(N-acetylglucosamine)-L-ala-D-glu-meso-2,6-diaminopimeloyl-D-ala-D-ala + UDP | cytosol | 2.4.1.227 | WP_005991825.1 | -
Ethanolamine ammonia-lyase | Ethanolamine → Acetaldehyde + Ammonium | cytosol | 4.3.1.7 | WP_005992009.1 and WP_081458414.1 | -
Fatty-acid-CoA ligase (decanoate transport via vectoral Co-A coupling) | ATP [cytosol] + Coenzyme A [cytosol] + Decanoate (n-C10:0) [periplasm] + H+ [periplasm] → AMP [cytosol] + Decanoyl-CoA (n-C10:0CoA) [cytosol] + H+ [cytosol] + Diphosphate [cytosol] | several | - | WP_005992218.1 | -
Fatty-acid-CoA ligase (dodecanoate transport via vectoral Co-A coupling) | ATP [cytosol] + Coenzyme A [cytosol] + Dodecanoate (n-C12:0) [periplasm] + H+ [periplasm] → AMP [cytosol] + Dodecanoyl-CoA (n-C12:0CoA) [cytosol] + H+ [cytosol] + Diphosphate [cytosol] | several | - | WP_005992218.1 | -
Fatty-acid-CoA thioesterase (dodecanoate) | Dodecanoyl-CoA (n-C12:0CoA) + H2O → Coenzyme A + Dodecanoate (n-C12:0) + H+ | cytosol | 3.1.2.2 | - | -
Fatty-acid-CoA ligase (tetradecanoate transport via vectoral Co-A coupling) | ATP [cytosol] + Coenzyme A [cytosol] + H+ [periplasm] + Tetradecanoate (n-C14:0) [periplasm] → AMP [cytosol] + H+ [cytosol] + Diphosphate [cytosol] + Tetradecanoyl-CoA (n-C14:0CoA) [cytosol] | several | - | WP_005992218.1 | -
Fatty-acid-CoA thioesterase (tetradecanoate) | H2O + Tetradecanoyl-CoA (n-C14:0CoA) → Coenzyme A + H+ + Tetradecanoate (n-C14:0) | cytosol | 3.1.2.2 | - | -
Fatty-acid-CoA ligase (tetradecenoate transport via vectoral Co-A coupling) | ATP [cytosol] + Coenzyme A [cytosol] + H+ [periplasm] + Tetradecenoate (n-C14:1) [periplasm] → AMP [cytosol] + H+ [cytosol] + Diphosphate [cytosol] + Tetradecenoyl-CoA (n-C14:1CoA) [cytosol] | several | - | WP_005992218.1 | -
Fatty-acid-CoA thioesterase (tetradecenoate) | H2O + Tetradecenoyl-CoA (n-C14:1CoA) → Coenzyme A + H+ + Tetradecenoate (n-C14:1) | cytosol | - | - | -
Fatty-acid-CoA ligase (hexadecanoate transport via vectoral Co-A coupling) | ATP [cytosol] + Coenzyme A [cytosol] + H+ [periplasm] + Hexadecanoate (n-C16:0) [periplasm] → AMP [cytosol] + H+ [cytosol] + Palmitoyl-CoA (n-C16:0CoA) [cytosol] + Diphosphate [cytosol] | several | - | WP_005992218.1 | -
Fatty-acid-CoA thioesterase (hexadecanoate) | H2O + Palmitoyl-CoA (n-C16:0CoA) → Coenzyme A + H+ + Hexadecanoate (n-C16:0) | cytosol | 3.1.2.22 | - | -
Fatty-acid-CoA ligase (hexadecenoate transport via vectoral Co-A coupling) | ATP [cytosol] + Coenzyme A [cytosol] + H+ [periplasm] + Hexadecenoate (n-C16:1) [periplasm] → AMP [cytosol] + H+ [cytosol] + Hexadecenoyl-CoA (n-C16:1CoA) [cytosol] + Diphosphate [cytosol] | several | - | WP_005992218.1 | -
Fatty-acid-CoA thioesterase (hexadecenoate) | H2O + Hexadecenoyl-CoA (n-C16:1CoA) → Coenzyme A + H+ + Hexadecenoate (n-C16:1) | cytosol | - | - | -
Fatty-acid-CoA ligase (octadecanoate transport via vectoral Co-A coupling) | ATP [cytosol] + Coenzyme A [cytosol] + H+ [periplasm] + Octadecanoate (n-C18:0) [periplasm] → AMP [cytosol] + H+ [cytosol] + Diphosphate [cytosol] + Stearoyl-CoA (n-C18:0CoA) [cytosol] | several | - | WP_005992218.1 | -
Fatty-acid-CoA thioesterase (octadecanoate) | H2O + Stearoyl-CoA (n-C18:0CoA) → Coenzyme A + H+ + Octadecanoate (n-C18:0) | cytosol | 3.1.2.2 | - | -
Fatty-acid-CoA ligase (octadecenoate transport via vectoral Co-A coupling) | ATP [cytosol] + Coenzyme A [cytosol] + H+ [periplasm] + Octadecenoate (n-C18:1) [periplasm] → AMP [cytosol] + H+ [cytosol] + Octadecenoyl-CoA (n-C18:1CoA) [cytosol] + Diphosphate [cytosol] | several | - | WP_005992218.1 | -
Fatty-acid-CoA thioesterase (octadecenoate) | H2O + Octadecenoyl-CoA (n-C18:1CoA) → Coenzyme A + H+ + Octadecenoate (n-C18:1) | cytosol | - | - | -
Fatty-acid-CoA ligase (hexanoate transport via vectoral Co-A coupling) | ATP [cytosol] + Coenzyme A [cytosol] + H+ [periplasm] + Hexanoate (n-C6:0) [periplasm] → AMP [cytosol] + H+ [cytosol] + Hexanoyl-CoA (n-C6:0CoA) [cytosol] + Diphosphate [cytosol] | several | - | WP_005992218.1 | -
Fatty-acid-CoA ligase (octanoate transport via vectoral Co-A coupling) | ATP [cytosol] + Coenzyme A [cytosol] + H+ [periplasm] + Octanoate (n-C8:0) [periplasm] → AMP [cytosol] + H+ [cytosol] + Octanoyl-CoA (n-C8:0CoA) [cytosol] + Diphosphate [cytosol] | several | - | WP_005992218.1 | -
Fatty-acid-CoA thioesterase (octanoate) | H2O + Octanoyl-CoA (n-C8:0CoA) → Coenzyme A + H+ + Octanoate (n-C8:0) | cytosol | - | - | -
Glucosamine-1-phosphate N-acetyltransferase | Acetyl-CoA + D-Glucosamine 1-phosphate → N-Acetyl-D-glucosamine 1-phosphate + Coenzyme A + H+ | cytosol | 2.3.1.157 | WP_005990514.1 or WP_005994174.1 | -
UDP-N-acetylglucosamine diphosphorylase | N-Acetyl-D-glucosamine 1-phosphate + H+ + UTP → Diphosphate + UDP-N-acetyl-D-glucosamine | cytosol | 2.7.7.23 | WP_005990514.1 or WP_005994174.1 | -
UDP-N-acetylglucosamine 1-carboxyvinyltransferase | Phosphoenolpyruvate + UDP-N-acetyl-D-glucosamine → Phosphate + UDP-N-acetyl-3-O-(1-carboxyvinyl)-D-glucosamine | cytosol | 2.5.1.7 | WP_005993312.1 | -
UDP-N-acetylenolpyruvoylglucosamine reductase | H+ + Nicotinamide adenine dinucleotide phosphate - reduced + UDP-N-acetyl-3-O-(1-carboxyvinyl)-D-glucosamine → Nicotinamide adenine dinucleotide phosphate + UDP-N-acetylmuramate | cytosol | 1.3.1.98 | WP_005991827.1 or WP_005995111.1 | -
UDP-N-acetylmuramoyl-L-alanine synthetase | L-Alanine + ATP + UDP-N-acetylmuramate → ADP + H+ + Phosphate + UDP-N-acetylmuramoyl-L-alanine | cytosol | 6.3.2.8 | WP_043793944.1 | -
UDP-N-acetylmuramoyl-L-alanyl-D-glutamate synthetase | ATP + D-Glutamate + UDP-N-acetylmuramoyl-L-alanine → ADP + H+ + Phosphate + UDP-N-acetylmuramoyl-L-alanyl-D-glutamate | cytosol | 6.3.2.9 | WP_005991821.1 | -
UDP-N-acetylmuramoyl-L-alanyl-D-glutamyl-meso-2,6-diaminopimelate synthetase | Meso-2,6-Diaminoheptanedioate + ATP + UDP-N-acetylmuramoyl-L-alanyl-D-glutamate → ADP + H+ + Phosphate + UDP-N-acetylmuramoyl-L-alanyl-D-gamma-glutamyl-meso-2,6-diaminopimelate | cytosol | 6.3.2.13 | WP_005991815.1 | -
Alpha-D-glucose cytidylyltransferase | CTP + D-Glucose 1-phosphate + H+ ⇌ Diphosphate + CDP-glucose | cytosol | 2.7.7.33 | - | -
CDP glucose 4 6 dehydratase | CDP-glucose → H2O + CDP-4-dehydro-6-deoxy-D-glucose | cytosol | 4.2.1.45 | - | -
CDP 4 dehydro 6 deoxyglucose reductase | H+ + Nicotinamide adenine dinucleotide - reduced + CDP-4-dehydro-6-deoxy-D-glucose → H2O + Nicotinamide adenine dinucleotide + CDP-4-dehydro-3-6-dideoxy-D-glucose | cytosol | - | - | -
CDP abequose synthase | H+ + Nicotinamide adenine dinucleotide - reduced + CDP-4-dehydro-3-6-dideoxy-D-glucose → Nicotinamide adenine dinucleotide + CDP-abequose | cytosol | - | - | -
Glucose-1-phosphate thymidylyltransferase | DTTP + D-Glucose 1-phosphate + H+ → DTDPglucose + Diphosphate | cytosol | 2.7.7.24 | WP_005993179.1 or WP_005994681.1 | -
DTDPglucose 4,6-dehydratase | DTDPglucose → DTDP-4-dehydro-6-deoxy-D-glucose + H2O | cytosol | 4.2.1.46 | WP_005993437.1 or WP_005994081.1 or WP_005994198.1 or WP_005994207.1 or WP_052303479.1 | -
DTDP-4-dehydrorhamnose 3,5-epimerase | DTDP-4-dehydro-6-deoxy-D-glucose → DTDP-4-dehydro-6-deoxy-L-mannose | cytosol | 5.1.3.13 | WP_005996408.1 | -
DTDP-4-dehydrorhamnose reductase | DTDP-4-dehydro-6-deoxy-L-mannose + H+ + Nicotinamide adenine dinucleotide phosphate - reduced → DTDP-L-rhamnose + Nicotinamide adenine dinucleotide phosphate | cytosol | 1.1.1.133 | WP_005993438.1 | -
UTP-glucose-1-phosphate uridylyltransferase (irreversible) | D-Glucose 1-phosphate + H+ + UTP → Diphosphate + UDPglucose | cytosol | 2.7.7.9 | WP_005994992.1 | -
UDPglucose 6-dehydrogenase | H2O + 2 Nicotinamide adenine dinucleotide + UDPglucose → 3 H+ + 2 Nicotinamide adenine dinucleotide - reduced + UDP-D-glucuronate | cytosol | 1.1.1.22 | WP_005993348.1 | -
Glutamine-fructose-6-phosphate transaminase | D-Fructose 6-phosphate + L-Glutamine → D-Glucosamine 6-phosphate + L-Glutamate | cytosol | 2.6.1.16 | WP_005990587.1 | -
Phosphoglucosamine mutase | D-Glucosamine 1-phosphate ⇌ D-Glucosamine 6-phosphate | cytosol | 5.4.2.10 | WP_005994994.1 or WP_043794148.1 | -
Glutamate racemase | D-Glutamate ⇌ L-Glutamate | cytosol | 5.1.1.3 | WP_043793808.1 | -
Murein D,D-carboxypeptidase (murein5px4p) (periplasm) | H2O + Two disacharide linked murein units, pentapeptide crosslinked tetrapeptide (A2pm->D-ala) (middle of chain) → D-Alanine + Two disacharide linked murein units, tetrapeptide corsslinked tetrapeptide (A2pm->D-ala) (middle of chain) | extracellular space | 3.4.16.4 | WP_005993328.1 | -
Murein D,D-carboxypeptidase (murein5px4px4p) (periplasm) | H2O + Three disacharide linked murein units (pentapeptide crosslinked tetrapeptide (A2pm->D-ala) tetrapeptide corsslinked tetrapeptide (A2pm->D-ala)) (middle of chain) → D-Alanine + Three disacharide linked murein units (tetrapeptide crosslinked tetrapeptide (A2pm->D-ala) & tetrapeptide corsslinked tetrapeptide (A2pm->D-ala)) (middle of chain) | extracellular space | 3.4.16.4 | WP_005993328.1 | -
Murein D,D-carboxypeptidase (murein5p5p) (periplasm) | H2O + Two linked disacharide pentapeptide murein units (uncrosslinked, middle of chain) → D-Alanine + Two linked disacharide pentapeptide and tetrapeptide murein units (uncrosslinked, middle of chain) | extracellular space | 3.4.16.4 | WP_005993328.1 | -
Murein D,D-carboxypeptidase (murein5p4p) (periplasm) | H2O + Two linked disacharide pentapeptide and tetrapeptide murein units (uncrosslinked, middle of chain) → D-Alanine + Two linked disacharide tetrapeptide murein units (uncrosslinked, middle of chain) | extracellular space | 3.4.16.4 | WP_005993328.1 | -
Murein D,D-carboxypeptidase (murein5p3p) (periplasm) | H2O + Two linked disacharide pentapeptide and tripeptide murein units (uncrosslinked, middle of chain) → D-Alanine + Two linked disacharide tetrapeptide and tripeptide murein units (uncrosslinked, middle of chain) | extracellular space | 3.4.16.4 | WP_005993328.1 | -
O-antigen Acetyl-Transferase | Acetyl-CoA + Undecaprenyl diphosphate galactose-rhamnose-mannose-abequose → Coenzyme A + Undecaprenyl diphosphate galactose-rhamnose-mannose-abequose-acetyl | cytosol | - | - | -
Undecaprenyl-diphosphatase | H2O + Undecaprenyl diphosphate → H+ + Phosphate + Undecaprenyl phosphate | cytosol | - | WP_005994855.1 | -
GDP-mannose phyrophosphatase | GDP-D-mannose + H2O → GMP + 2 H+ + D-Mannose 1-phosphate | cytosol | 3.6.1.21 | - | -
Mannose-1-phosphate guanylyltransferase (GDP) | GDP + H+ + D-Mannose 1-phosphate → GDP-D-mannose + Phosphate | cytosol | 2.7.7.22 | WP_005994496.1 or WP_005996409.1 | -